Spermidine biosynthesis in Azomonas agilis

Class: Amine and polyamine biosynthesis. Proteins placed by automatic annotation (unreviewed entries).

Sub-pathway: spermidine from putrescine
Step 1 of 1: spermidine synthase (EC 2.5.1.16). Genes: speE (LX59_03099, A0A562HYX0)
  S-adenosyl 3-(methylsulfanyl)propylamine + putrescine = S-methyl-5'-thioadenosine + spermidine + H(+) [RHEA:12721]
